Protein modification > glycosylation > N-linked glycosylation > dolichol-phosphate-linked oligosaccharide precursor assembly > alpha-1,2-mannosyltransferase (ALG9)
Setaria italica, MapMan bin assignment (PLAZA 5.0)

Identifier: 18.1.1.4.8
Parent bin: Protein modification > glycosylation > N-linked glycosylation > dolichol-phosphate-linked oligosaccharide precursor assembly

Genes assigned to this bin (1):
- Seita.5G147100
